# Protein homeostasis > ubiquitin-proteasome system > ubiquitin-fold protein conjugation > Cullin-based ubiquitylation complexes > CUL4-DDB1 E3 ubiquitin ligase complexes > COP10-DET1 module > regulator component DET1

Organism: Lolium perenne
Source: MapMan bin assignment (PLAZA 5.0)

Genes assigned to this bin (1):
- V3.Lp_chr3_0G24818

Identifier: 19.2.2.8.3.3.2
Parent bin: Protein homeostasis > ubiquitin-proteasome system > ubiquitin-fold protein conjugation > Cullin-based ubiquitylation complexes > CUL4-DDB1 E3 ubiquitin ligase complexes > COP10-DET1 module
